Target: NPVF
Organism: Homo sapiens
Evidence: text mining, prediction, high-throughput screens or automatic expansion of pathway diagrams; not curated as such by hand
Identifier: Q9HCQ7
Protein name: Pro-FMRFamide-related neuropeptide VF

Text-mined or predicted regulation:
1. Transcription factors without a cited paper, each regulates transcription of NPVF: CEBPA, CTCF [PAZAR, DoRothEA confidence D]; SOX2 [HOCOMOCO, PAZAR, DoRothEA confidence C]